Alternate Carbon Metabolism in Pontibacillus marinus BH030004 DSM 16465
Subsystem of EMBL GEMs Pontibacillus marinus BH030004 DSM 16465, a genome-scale metabolic model of Pontibacillus marinus BH030004 DSM 16465. It holds 92 reactions and 75 genes.
The model file names no subsystems; reactions are grouped by the subsystem or pathway that their identifiers have in BiGG, VMH, KEGG or MetaCyc, so a group may be only a fragment of its pathway.

- H+ + NADH + 2-Dehydro-D-gluconate => D-Gluconate + NAD+ in the cytosol. 2-dehydro-D-gluconate reductase (NADH), encoded by WP_027445933.1.
- 5-Dehydro-D-gluconate + H+ + NADPH <=> D-Gluconate + NADP+ in the cytosol. 5-dehydro-D-gluconate reductase (EC 1.1.1.69), encoded by WP_027447667.1.
- H+ + NADPH + 2-Dehydro-D-gluconate => D-Gluconate + NADP+ in the cytosol. 2-dehydro-D-gluconate reductase (NADPH) (EC 1.1.1.215), encoded by WP_027445933.1.
- Arbutin 6-phosphate + H2O => D-Glucose 6-phosphate + Hydroquinone in the cytosol. Arbutin 6-phosphate glucohydrolase (EC 3.2.1.86), encoded by WP_027448771.1.
- D-Glucose 1-phosphate <=> D-Glucose 6-phosphate in the cytosol. Phosphoglucomutase (EC 5.4.2.5), encoded by WP_027446365.1.
- N-acetylmuramate 6-phosphate + H2O => N-Acetyl-D-glucosamine 6-phosphate + D-Lactate in the cytosol. N-acetylmuramate 6-phosphate hydrolase (EC 4.2.1.126), encoded by WP_027445431.1.
- N-Acetyl-D-glucosamine 6-phosphate + H2O => Acetate + D-Glucosamine 6-phosphate in the cytosol. N-acetylglucosamine-6-phosphate deacetylase (EC 3.5.1.25), encoded by WP_027446645.1.
- D-Glucosamine 6-phosphate + H2O => D-Fructose 6-phosphate + Ammonium in the cytosol. Glucosamine-6-phosphate deaminase (EC 3.5.99.6), encoded by WP_027446644.1.
- D-Fructose 6-phosphate + H2O => D-Fructose + Phosphate in the cytosol. D-fructose 6-phosphate phosphatase, encoded by WP_027447320.1.
- ATP + D-Fructose => ADP + D-Fructose 6-phosphate + H+ in the cytosol. Hexokinase (D-fructose:ATP) (EC 2.7.1.4), encoded by WP_027445361.1 or WP_027445562.1 or WP_051254975.1.
- D-Mannitol 1-phosphate + NAD+ <=> D-Fructose 6-phosphate + H+ + NADH in the cytosol. Mannitol-1-phosphate 5-dehydrogenase (EC 1.1.1.17), encoded by WP_027445417.1.
- D-Mannose 6-phosphate <=> D-Fructose 6-phosphate in the cytosol. Mannose-6-phosphate isomerase (EC 5.3.1.8), encoded by WP_027447008.1.
- N-Acetyl-D-mannosamine 6-phosphate <=> N-Acetyl-D-glucosamine 6-phosphate in the cytosol. N-acetylmannosamine 6-phosphate epimerase (EC 5.1.3.9), no gene assigned.
- Adenosine + H2O => Adenine + D-Ribose in the cytosol. Adenosine hydrolase (EC 3.2.2.8), encoded by WP_027445691.1.
- ATP + D-Ribose => ADP + H+ + Alpha-D-Ribose 5-phosphate in the cytosol. Ribokinase (EC 2.7.1.15), encoded by WP_027446631.1 or WP_027446782.1 or WP_051254975.1.
- Alpha-D-Ribose 1-phosphate <=> Alpha-D-Ribose 5-phosphate in the cytosol. Phosphopentomutase (EC 5.4.2, 5.4.2.2, 5.4.2.7), encoded by WP_027447712.1.
- H2O + Alpha-D-Ribose 5-phosphate => Phosphate + D-Ribose in the cytosol. Ribose 5-phosphate phosphatase, encoded by WP_027447320.1.
- Methanol + NAD+ <=> Formaldehyde + H+ + NADH in the cytosol. Alcohol dehydrogenase (methanol) (EC 1.1.1.244), encoded by WP_027445243.1.
- D-Glyceraldehyde + H+ + NADH <=> Glycerol + NAD+ in the cytosol. Alcohol dehydrogenase (glycerol) (EC 1.1.1.72), encoded by WP_027445347.1.
- ATP + Glycerol => ADP + Glycerol 3-phosphate + H+ in the cytosol. Glycerol kinase (EC 2.7.1.30), encoded by WP_027445848.1.
- Glycerol 3-phosphate + H2O => Glycerol + Phosphate in the cytosol. Glycerol-3-phosphatase (EC 3.1.3.21), encoded by WP_027447320.1.
- NAD+ + Butanol <=> Butanal + H+ + NADH in the cytosol. Alcohol dehydrogenase (butanol) (EC 1.1.1, 1.1.1.-), encoded by WP_027445243.1 or WP_027445347.1.
- Butanal + H2O + NAD+ => Butyrate (n-C4:0) + 2 H+ + NADH in the cytosol. Aldehyde dehydrogenase (butanal, NAD), encoded by WP_027448916.1.
- H2O + NADP+ + Propanal => 2 H+ + NADPH + Propionate (n-C3:0) in the cytosol. Aldehyde dehydrogenase (propanal, NADP), encoded by WP_027447236.1.
- ATP + CoA + Propionate (n-C3:0) => ADP + Phosphate + Propanoyl-CoA in the cytosol. Acetate-CoA ligase (ADP-forming) (EC 6.2.1.13), encoded by WP_027445703.1.
- H2O + Oxaloacetate + Propanoyl-CoA => 2-Methylcitrate + CoA + H+ in the cytosol. 2-methylcitrate synthase (EC 2.3.3.5), no gene assigned.
- 2-Methylcitrate => Cis-2-Methylaconitate + H2O in the cytosol. 2-methylcitrate dehydratase (EC 4.2.1.79), no gene assigned.
- Cis-2-Methylaconitate + H2O <=> Methylisocitrate in the cytosol. 2-methylisocitrate dehydratase (EC 4.2.1.99), encoded by WP_027445592.1.
- Methylisocitrate <=> Pyruvate + Succinate in the cytosol. Methylisocitrate lyase (EC 4.1.3.30), encoded by WP_027445389.1.
- Succinyl-CoA + 3-Methylbutanoic acid <=> Succinate + Isovaleryl-CoA in the cytosol. 3-oxoacid CoA-transferase (Succinyl-CoA: 3-methylbutanoate), no gene assigned.
- 4-Methyl-2-oxopentanoate + CoA + Ferredoxin (oxidized form 4:2) <=> CO2 + H+ + Isovaleryl-CoA + Ferredoxin (reduced form 4:2) in the cytosol. 4-methyl-2-oxopentaoate dehydrogenase (ferredoxin), no gene assigned.
- 3-Methyl-2-oxobutanoate + CoA + Ferredoxin (oxidized form 4:2) <=> CO2 + H+ + Isobutyryl-CoA + Ferredoxin (reduced form 4:2) in the cytosol. 3-methyl-2-oxobutanoate dehydrogenase (ferredoxin), no gene assigned.
- Phosphate + Propanoyl-CoA => CoA + Propanoyl phosphate in the cytosol. Phosphate acetyltransferase (EC 2.3.1.8), encoded by WP_027447923.1.
- ADP + Propanoyl phosphate <=> ATP + Propionate (n-C3:0) in the cytosol. Propionate kinase (EC 2.7.2.15), encoded by WP_027447615.1.
- Allantoate + 2 H+ + 2 H2O => CO2 + 2 Ammonium + (-)-Ureidoglycolate in the cytosol. Allantoate amidohydrolase (EC 3.5.3.9), encoded by WP_027447491.1 or WP_081673068.1.
- N-Acetyl-D-mannosamine + ATP => N-Acetyl-D-mannosamine 6-phosphate + ADP + H+ in the cytosol. N-acetyl-D-mannosamine kinase (EC 2.7.1.60), encoded by WP_027445853.1.
- D Arabinose <=> D-Ribulose in the cytosol. L-fucose isomerase (EC 5.3.1.3), encoded by WP_027447907.1.
- L-Arabinose <=> L-Ribulose in the cytosol. L-arabinose isomerase (EC 5.3.1.4), no gene assigned.
- ATP + L-Ribulose => ADP + H+ + L-Ribulose 5-phosphate in the cytosol. L-ribulokinase (L-ribulose) (EC 2.7.1.16), no gene assigned.
- L-Ribulose 5-phosphate <=> D-Xylulose 5-phosphate in the cytosol. L-ribulose-phosphate 4-epimerase (EC 5.1.3.4), encoded by WP_027447244.1.
- L-Arginine + H2O => L-Citrulline + Ammonium in the cytosol. Arginine deiminase (EC 3.5.3.6), encoded by WP_027445555.1.
- H2O + Cyclic diguanosine monophosphate => H+ + 5-Phosphoguanylyl(3->5)guanosine in the cytosol. 3,5-cyclic-nucleotide phosphodiesterase, encoded by WP_027445948.1 or WP_027447357.1 or WP_027447409.1 or WP_027448035.1 or WP_036841473.1 or WP_036841698.1 or WP_051255137.1 or WP_081672895.1 or WP_081672977.1.
- Cytidine + H2O => Cytosine + D-Ribose in the cytosol. Cytidine hydrolase (EC 3.2.2.8), encoded by WP_027445691.1.
- 2,4-Dihydroxyhept-2-enedioate => Pyruvate + Succinic semialdehyde in the cytosol. 2,4-dihydroxyhept-2-ene-1,7-dioic acid aldolase (EC 4.1.2.52), no gene assigned.
- ATP + Deoxyribose => 2-Deoxy-D-ribose 5-phosphate + ADP + H+ in the cytosol. Deoxyribokinase (EC 2.7.1.15), encoded by WP_027446631.1 or WP_027446782.1 or WP_051254975.1.
- 2-Deoxy-D-ribose 5-phosphate => Acetaldehyde + Glyceraldehyde 3-phosphate in the cytosol. Deoxyribose-phosphate aldolase (EC 4.1.2.4), encoded by WP_027446872.1.
- Acetaldehyde + H2O + NAD+ => Acetate + 2 H+ + NADH in the cytosol. Aldehyde dehydrogenase (acetaldehyde, NAD) (EC 1.2.1.5), encoded by WP_027445523.1 or WP_027447236.1 or WP_027448916.1.
- Acetaldehyde + H2O + NADP+ => Acetate + 2 H+ + NADPH in the cytosol. Aldehyde dehydrogenase (acetaldehyde, NADP) (EC 1.2.1.5), encoded by WP_027447236.1.
- D-Tagatose 1,6-biphosphate <=> Dihydroxyacetone phosphate + Glyceraldehyde 3-phosphate in the cytosol. Tagatose-bisphosphate aldolase (EC 4.1.2.40), no gene assigned.
- Dihydroxyacetone phosphate + H2O => Dihydroxyacetone + Phosphate in the cytosol. Alkaline phosphatase (EC 3.1.3.2), encoded by WP_036841857.1.
- 2-Deoxy-D-ribose 1-phosphate <=> 2-Deoxy-D-ribose 5-phosphate in the cytosol. Phosphopentomutase 2 (deoxyribose) (EC 5.4.2.7), encoded by WP_027447712.1.
- H2O + Sucrose 6-phosphate => D-Fructose + D-Glucose 6-phosphate in the cytosol. Beta-fructofuranosidase (EC 3.2.1.26), encoded by WP_027445563.1.
- ATP + D-Fructose 1-phosphate => ADP + D-Fructose 1,6-bisphosphate + H+ in the cytosol. Fructose-1-phosphate kinase (EC 2.7.1.56), encoded by WP_027445791.1.
- H2O + Melibiose => D-Galactose + D-Glucose in the cytosol. A-galactosidase (melibiose) (EC 3.2.1.22), encoded by WP_027448129.1 or WP_051255001.1.
- ATP + D-Galactose <=> ADP + Alpha-D-Galactose 1-phosphate + H+ in the cytosol. Galactokinase (EC 2.7.1.6), no gene assigned.
- Alpha-D-Galactose 1-phosphate + UDPglucose <=> D-Glucose 1-phosphate + UDPgalactose in the cytosol. UDPglucose--hexose-1-phosphate uridylyltransferase (EC 2.7.7.12), no gene assigned.
- UDPglucose <=> UDPgalactose in the cytosol. UDPglucose 4-epimerase (EC 5.1.3.2), encoded by WP_027446745.1 or WP_027447775.1 or WP_027448450.1.
- Hydroxypyruvate <=> 2-Hydroxy-3-oxopropanoate in the cytosol. Hydroxypyruvate isomerase (EC 5.3.1.22), no gene assigned.
- 2-Hydroxy-3-oxopropanoate + H+ + NADH <=> (R)-Glycerate + NAD+ in the cytosol. Tartronate semialdehyde reductase (EC 1.1.1.60), encoded by WP_027448495.1.
- H+ + Hydroxypyruvate + NADH => (R)-Glycerate + NAD+ in the cytosol. Hydroxypyruvate reductase (NADH) (EC 1.1.1.81), encoded by WP_027445933.1 or WP_027446134.1.
- H+ + Hydroxypyruvate + NADPH => (R)-Glycerate + NADP+ in the cytosol. Hydroxypyruvate reductase (NADPH) (EC 1.1.1.81), encoded by WP_027445933.1 or WP_027446134.1.
- Myo-Inositol + NADP+ <=> H+ + NADPH + 2-Inosose in the cytosol. Ketoinositol reductase, encoded by WP_027448510.1 or WP_036841863.1.
- H2O + Lactose => D-Galactose + D-Glucose in the cytosol. B-galactosidase (EC 3.2.1.23), encoded by WP_027445399.1.
- H2O + Lactose => D-Galactose + D-Glucose in the periplasm. B-galactosidase (EC 3.2.1.23), encoded by WP_027445399.1.
- H2O + L-Lactaldehyde + NAD+ => 2 H+ + L-Lactate + NADH in the cytosol. Lactaldehyde dehydrogenase (EC 1.2.1.22), encoded by WP_027446972.1 or WP_027447236.1 or WP_027448916.1.
- H+ + L-Lactaldehyde + NADH <=> (S)-Propane-1,2-diol + NAD+ in the cytosol. Lacaldehyde reductase (S-propane-1,2-diol forming) (EC 1.1.1.77), encoded by WP_027445308.1.
- D-Malate + NAD+ => CO2 + NADH + Pyruvate in the cytosol. Malate decarboxylating oxidoreductase (decarboxylating) (EC 1.1.1.83), encoded by WP_027446183.1.
- H2O + Maltoheptaose => D-Glucose + Maltohexaose in the cytosol. Maltodextrin glucosidase (maltoheptaose) (EC 3.2.1.20), encoded by WP_027448129.1 or WP_027448790.1 or WP_051255001.1.
- H2O + Maltohexaose => D-Glucose + Maltopentaose in the cytosol. Maltodextrin glucosidase (maltohexaose) (EC 3.2.1.20), encoded by WP_027448129.1 or WP_027448790.1 or WP_051255001.1.
- H2O + Maltopentaose => D-Glucose + Maltotetraose in the cytosol. Maltodextrin glucosidase (maltopentaose) (EC 3.2.1.74), encoded by WP_027448129.1 or WP_027448790.1 or WP_051255001.1.
- H2O + Maltotetraose => D-Glucose + Maltotriose in the cytosol. Maltodextrin glucosidase (maltotetraose), encoded by WP_027448129.1 or WP_027448790.1 or WP_051255001.1.
- H2O + Maltotriose => D-Glucose + Maltose in the cytosol. Maltodextrin glucosidase (maltotriose) (EC 3.2.1.20), encoded by WP_027448129.1 or WP_027448790.1 or WP_051255001.1.
- Succinyl-CoA => (R)-Methylmalonyl-CoA in the cytosol. Methylmalonyl-CoA mutase (EC 5.4.99.2), encoded by WP_027446093.1 and WP_027446094.1.
- (R)-Methylmalonyl-CoA <=> (S)-Methylmalonyl-CoA in the cytosol. Methylmalonyl-CoA epimerase (EC 5.1.99.1), encoded by WP_036841646.1 or WP_051255268.1.
- H+ + (S)-Methylmalonyl-CoA => CO2 + Propanoyl-CoA in the cytosol. Methylmalonyl-CoA decarboxylase (EC 4.1.1.9), no gene assigned.
- H2O + 2-Oxopent-4-enoate => 4-Hydroxy-2-oxopentanoate in the cytosol. 2-oxopent-4-enoate hydratase (EC 4.2.1.80), no gene assigned.
- 4-Hydroxy-2-oxopentanoate => Acetaldehyde + Pyruvate in the cytosol. 4-hydroxy-2-oxopentanoate aldolase (EC 4.1.3.39), no gene assigned.
- ATP + CoA + Phenylacetic acid => AMP + Phenylacetyl-CoA + Diphosphate in the cytosol. Phenylacetate-CoA ligase (EC 6.2.1.30), encoded by WP_027446578.1.
- H+ + NADPH + O2 + Phenylacetyl-CoA => H2O + NADP+ + Ring 1,2-epoxyphenylacetyl-CoA in the cytosol. Ring 1,2-phenylacetyl-CoA epoxidase (NADPH), no gene assigned.
- Ring 1,2-epoxyphenylacetyl-CoA <=> 2-oxepin-2(3H)-ylideneacetyl-CoA in the cytosol. Ring 1,2-epoxyphenylacetyl-CoA isomerase (oxepin-CoA forming), encoded by WP_027446266.1.
- 2-oxepin-2(3H)-ylideneacetyl-CoA + 2 H2O + NADP+ => 3-oxo-5,6-dehydrosuberyl-CoA + 2 H+ + NADPH in the cytosol. Oxepin-CoA hydrolase/ 3-oxo-5,6-dehydrosuberyl-CoA semialdehyde dehydrogenase (NADP+), no gene assigned.
- 3-oxo-5,6-dehydrosuberyl-CoA + CoA => 2,3-dehydroadipyl-CoA + Acetyl-CoA in the cytosol. 3-oxo-5,6-dehydrosuberyl-CoA thiolase (EC 2.3.1.223), encoded by WP_027446266.1 and WP_027446268.1.
- 2,3-dehydroadipyl-CoA + H2O <=> (3S)-3-Hydroxyadipyl-CoA in the cytosol. 2,3-dehydroadipyl-CoA hydratase (EC 4.2.1.17), no gene assigned.
- (3S)-3-Hydroxyadipyl-CoA + NAD+ <=> H+ + NADH + 3-Oxoadipyl-CoA in the cytosol. 3-hydroxyadipyl-CoA dehydrogenase (NAD+) (EC 1.1.1.35), no gene assigned.
- ATP + D-Tagatose 6-phosphate => ADP + H+ + D-Tagatose 1,6-biphosphate in the cytosol. Phosphofructokinase (EC 2.7.1.56), encoded by WP_027447334.1.
- 2-Phosphoglycolate + H2O => Glycolate + Phosphate in the cytosol. Phosphoglycolate phosphatase (EC 3.1.3.18), encoded by WP_027445152.1 or WP_027445850.1 or WP_036842027.1 or WP_081673112.1.
- D-Mannose 1-phosphate <=> D-Mannose 6-phosphate in the cytosol. Phosphomannomutase (EC 5.4.2.8), encoded by WP_027446671.1.
- H2O + D-Mannose 6-phosphate => D-Mannose + Phosphate in the cytosol. Mannose 6-phosphate phosphatase, encoded by WP_027447320.1.
- ATP + D-Mannose => ADP + H+ + D-Mannose 6-phosphate in the cytosol. Hexokinase (D-mannose:ATP) (EC 2.7.1.7), no gene assigned.
- H2O + Sucrose => D-Fructose + D-Glucose in the cytosol. Sucrose hydrolyzing enzyme (EC 3.2.1.48), encoded by WP_027448790.1.
- H2O + Alpha,alpha'-Trehalose 6-phosphate => D-Glucose 6-phosphate + D-Glucose in the cytosol. Trehalose-6-phosphate hydrolase (EC 3.2.1.93), encoded by WP_027445810.1.
- H2O + Uridine => D-Ribose + Uracil in the cytosol. Uridine hydrolase (EC 3.2.2.3), encoded by WP_027445691.1.